Organism: Thiohalomonas denitrificans. Proteins placed by automatic annotation (unreviewed entries).

Member: cysteine desulfurase (EC 2.8.1.7). Genes: iscS (SAMN03097708_01129, A0A1G5Q1L5)
  (sulfur carrier)-H + L-cysteine = (sulfur carrier)-SH + L-alanine [RHEA:43892]

Pathway: iron-sulfur cluster biosynthesis (cofactor biosynthesis) in Thiohalomonas denitrificans.
